AGORA2 Coprococcus eutactus ERR1022477: Alanine and aspartate metabolism
Organism: Coprococcus eutactus ERR1022477
6 reactions and 7 genes.

- L-alanine <=> D-alanine in the cytosol. Alanine Racemase (EC 5.1.1.1), encoded by ERR1022477.contigs.RAST.CDS.2549 or ERR1022477.contigs.RAST.CDS.1240.
- 2 D-alanine + ATP => ADP + D-Alanyl-D-alanine + H+ + phosphate in the cytosol. D-alanine--D-alanine ligase (EC 6.3.2.4), no gene assigned.
- L-aspartate + ATP + L-citrulline => AMP + N(omega)-(L-Arginino)succinate + H+ + Diphosphate in the cytosol. Argininosuccinate Synthase (EC 6.3.4.5), encoded by ERR1022477.contigs.RAST.CDS.2606.
- N(omega)-(L-Arginino)succinate <=> L-arginine + Fumarate in the cytosol. Argininosuccinate Lyase (EC 4.3.2.1), encoded by ERR1022477.contigs.RAST.CDS.2278.
- L-aspartate + ATP + L-glutamine + H2O => AMP + L-asparagine + L-glutamate + H+ + Diphosphate in the cytosol. Asparagine Synthase (Glutamine-Hydrolysing) (EC 6.3.5.4), encoded by ERR1022477.contigs.RAST.CDS.2206.
- 2-Oxoglutarate + L-aspartate <=> L-glutamate + Oxaloacetate in the cytosol. Aspartate Transaminase (EC 2.6.1.1), encoded by ERR1022477.contigs.RAST.CDS.778 or ERR1022477.contigs.RAST.CDS.41.

Genes: ERR1022477.contigs.RAST.CDS.2549, ERR1022477.contigs.RAST.CDS.1240, ERR1022477.contigs.RAST.CDS.2278, ERR1022477.contigs.RAST.CDS.2606, ERR1022477.contigs.RAST.CDS.2206, ERR1022477.contigs.RAST.CDS.778, ERR1022477.contigs.RAST.CDS.41